A KEGG organism pathway
Organism: Sphingomonas sp. KC8 (Prokaryotes > Bacteria > Alphaproteobacteria > Sphingomonas)
Projected from a reference pathway through KEGG orthologs, so not all of it need apply to this organism.

Reaction sequence 1
Step 1: Oxaloacetate => Phosphoenolpyruvate. ATP + Oxaloacetate <=> ADP + Phosphoenolpyruvate + CO2 (R00341, EC 4.1.1.49). Catalysed by phosphoenolpyruvate carboxykinase (ATP): KC8_04970.
Step 2: Phosphoenolpyruvate <=> 2-Phospho-D-glycerate. 2-Phospho-D-glycerate <=> Phosphoenolpyruvate + H2O (R00658, EC 4.2.1.11). Catalysed by enolase 1/2/3: KC8_08675.
Step 3: 2-Phospho-D-glycerate <=> 3-Phospho-D-glycerate (R01518, EC 5.4.2.11). Catalysed by 2,3-bisphosphoglycerate-dependent phosphoglycerate mutase: KC8_14360.
Step 4: 3-Phospho-D-glycerate <=> 3-Phospho-D-glyceroyl phosphate. ATP + 3-Phospho-D-glycerate <=> ADP + 3-Phospho-D-glyceroyl phosphate (R01512, EC 2.7.2.3). Catalysed by phosphoglycerate kinase: KC8_04255.
Step 5: 3-Phospho-D-glyceroyl phosphate <=> D-Glyceraldehyde 3-phosphate. D-Glyceraldehyde 3-phosphate + Orthophosphate + NAD+ <=> 3-Phospho-D-glyceroyl phosphate + NADH + H+ (R01061, EC 1.2.1.12, 1.2.1.59). Catalysed by glyceraldehyde 3-phosphate dehydrogenase (phosphorylating): KC8_04265; glyceraldehyde-3-phosphate dehydrogenase (NAD(P)+) (phosphorylating): KC8_13855. Alternatively: D-Glyceraldehyde 3-phosphate + Orthophosphate + NADP+ <=> 3-Phospho-D-glyceroyl phosphate + NADPH + H+ (R01063, EC 1.2.1.59). Catalysed by glyceraldehyde-3-phosphate dehydrogenase (NAD(P)+) (phosphorylating): KC8_13855.
Step 6: D-Glyceraldehyde 3-phosphate <=> Glycerone phosphate (R01015, EC 5.3.1.1). Catalysed by triosephosphate isomerase (TIM): KC8_00370.
Step 7: Glycerone phosphate + D-Glyceraldehyde 3-phosphate <=> D-Fructose 1,6-bisphosphate. D-Fructose 1,6-bisphosphate <=> Glycerone phosphate + D-Glyceraldehyde 3-phosphate (R01068, EC 4.1.2.13). Catalysed by fructose-bisphosphate aldolase, class I: KC8_04245.
Step 8: D-Fructose 1,6-bisphosphate => D-Fructose 6-phosphate. D-Fructose 1,6-bisphosphate + H2O <=> D-Fructose 6-phosphate + Orthophosphate (R00762, EC 3.1.3.11). Catalysed by fructose-1,6-bisphosphatase II / sedoheptulose-1,7-bisphosphatase: KC8_14555.

Reaction sequence 2
Step 1: Pyruvate + Thiamin diphosphate => 2-(alpha-Hydroxyethyl)thiamine diphosphate. Pyruvate + Thiamin diphosphate <=> 2-(alpha-Hydroxyethyl)thiamine diphosphate + CO2 (R00014, EC 1.2.4.1). Catalysed by pyruvate dehydrogenase E1 component subunit alpha: KC8_08665; pyruvate dehydrogenase E1 component subunit beta: KC8_08660.
Step 2: 2-(alpha-Hydroxyethyl)thiamine diphosphate + Enzyme N6-(lipoyl)lysine <=> [Dihydrolipoyllysine-residue acetyltransferase] S-acetyldihydrolipoyllysine + Thiamin diphosphate (R03270, EC 1.2.4.1). Catalysed by pyruvate dehydrogenase E1 component subunit alpha: KC8_08665; pyruvate dehydrogenase E1 component subunit beta: KC8_08660.
Step 3: [Dihydrolipoyllysine-residue acetyltransferase] S-acetyldihydrolipoyllysine <=> Acetyl-CoA + Enzyme N6-(dihydrolipoyl)lysine. Acetyl-CoA + Enzyme N6-(dihydrolipoyl)lysine <=> CoA + [Dihydrolipoyllysine-residue acetyltransferase] S-acetyldihydrolipoyllysine (R02569, EC 2.3.1.12). Catalysed by pyruvate dehydrogenase E2 component (dihydrolipoyllysine-residue acetyltransferase): KC8_15420.
Alternative to steps 1-3: Pyruvate => Acetyl-CoA. Pyruvate + CoA + NAD+ <=> Acetyl-CoA + CO2 + NADH + H+ (R00209, EC 1.2.1.104). Catalysed by pyruvate dehydrogenase E1 component subunit alpha: KC8_08665; pyruvate dehydrogenase E1 component subunit beta: KC8_08660; dihydrolipoyl dehydrogenase: KC8_15430, KC8_18010; pyruvate dehydrogenase E2 component (dihydrolipoyllysine-residue acetyltransferase): KC8_15420. Alternatively: 2 Reduced ferredoxin + Acetyl-CoA + CO2 + 2 H+ <=> 2 Oxidized ferredoxin + Pyruvate + CoA (R01196, EC 1.2.7.11). Catalysed by 2-oxoglutarate/2-oxoacid ferredoxin oxidoreductase subunit alpha: KC8_04535; 2-oxoglutarate/2-oxoacid ferredoxin oxidoreductase subunit beta: KC8_04530.
Step 4: Enzyme N6-(dihydrolipoyl)lysine <=> Enzyme N6-(lipoyl)lysine. Enzyme N6-(dihydrolipoyl)lysine + NAD+ <=> Enzyme N6-(lipoyl)lysine + NADH + H+ (R07618, EC 1.8.1.4). Catalysed by dihydrolipoyl dehydrogenase: KC8_15430, KC8_18010.

Reaction sequence 3 (genes listed for only part of it)
Step 1: alpha-D-Glucose => alpha-D-Glucose 6-phosphate. ATP + alpha-D-Glucose <=> ADP + alpha-D-Glucose 6-phosphate (R01786, EC 2.7.1.2). Catalysed by glucokinase: KC8_14700.
Step 2: alpha-D-Glucose 6-phosphate <=> D-Fructose 6-phosphate (R13199, EC 5.3.1.9). Catalysed by glucose-6-phosphate isomerase: KC8_02700.
Step 3: D-Fructose 6-phosphate => D-Fructose 1,6-bisphosphate. Reaction R00756 or R05805. No gene is listed for this step.
Step 4: D-Fructose 1,6-bisphosphate <=> Glycerone phosphate + D-Glyceraldehyde 3-phosphate. Reaction R01068 (KC8_04245), as in step 7 of reaction sequence 1.
Step 5: Glycerone phosphate <=> D-Glyceraldehyde 3-phosphate. Reaction R01015 (KC8_00370), as in step 6 of reaction sequence 1.
Step 6: D-Glyceraldehyde 3-phosphate <=> 3-Phospho-D-glyceroyl phosphate. Reaction R01061 (KC8_04265, KC8_13855), as in step 5 of reaction sequence 1. Alternatively: Reaction R01063 (KC8_13855), as in step 5 of reaction sequence 1.
Step 7: 3-Phospho-D-glyceroyl phosphate <=> 3-Phospho-D-glycerate. Reaction R01512 (KC8_04255), as in step 4 of reaction sequence 1.
Step 8: 3-Phospho-D-glycerate <=> 2-Phospho-D-glycerate. Reaction R01518 (KC8_14360), as in step 3 of reaction sequence 1.
Step 9: 2-Phospho-D-glycerate <=> Phosphoenolpyruvate. Reaction R00658 (KC8_08675), as in step 2 of reaction sequence 1.
Step 10: Phosphoenolpyruvate => Pyruvate. ATP + Pyruvate <=> ADP + Phosphoenolpyruvate (R00200, EC 2.7.1.40). Catalysed by pyruvate kinase: KC8_15170.

Further reactions
beta-D-Glucose => beta-D-Glucose 6-phosphate. ATP + beta-D-Glucose <=> ADP + beta-D-Glucose 6-phosphate (R01600, EC 2.7.1.2). Catalysed by glucokinase: KC8_14700.
alpha-D-Glucose 6-phosphate <=> beta-D-Glucose 6-phosphate (R02739, EC 5.3.1.9). Catalysed by glucose-6-phosphate isomerase: KC8_02700.
alpha-D-Glucose 6-phosphate <=> beta-D-Fructose 6-phosphate (R02740, EC 5.3.1.9). Catalysed by glucose-6-phosphate isomerase: KC8_02700.
Pyruvate <=> Phosphoenolpyruvate. ATP + Pyruvate + Orthophosphate <=> AMP + Phosphoenolpyruvate + Diphosphate (R00206, EC 2.7.9.1). Catalysed by pyruvate, orthophosphate dikinase: KC8_11050.
Acetate => Acetyl-CoA. ATP + Acetate + CoA <=> AMP + Diphosphate + Acetyl-CoA (R00235, EC 6.2.1.1). Catalysed by acetyl-CoA synthetase: KC8_00610.
Acetaldehyde <=> Acetate. Acetaldehyde + NAD+ + H2O <=> Acetate + NADH + H+ (R00710, EC 1.2.1.3). Catalysed by aldehyde dehydrogenase (NAD+): KC8_02880, KC8_06440, KC8_19870.
Acetaldehyde <=> Acetate. Acetaldehyde + NADP+ + H2O <=> Acetate + NADPH + H+ (R00711, EC 1.2.1.-). Catalysed by aldehyde dehydrogenase: KC8_13905.
Ethanol <=> Acetaldehyde. Ethanol + NAD+ <=> Acetaldehyde + NADH + H+ (R00754, EC 1.1.1.1). Catalysed by S-(hydroxymethyl)glutathione dehydrogenase / alcohol dehydrogenase: KC8_00680, KC8_19855; alcohol dehydrogenase, propanol-preferring: KC8_13900.
D-Glucose 1-phosphate <=> alpha-D-Glucose 6-phosphate (R00959, EC 5.4.2.2). Catalysed by phosphoglucomutase: KC8_01385.

Compounds on the reference map, across all species
Pyruvate; Acetyl-CoA; D-Glucose; Acetate; Oxaloacetate; Thiamin diphosphate; Phosphoenolpyruvate; Acetaldehyde; D-Fructose 6-phosphate; D-Glucose 1-phosphate; Glycerone phosphate; D-Glyceraldehyde 3-phosphate; (S)-Lactate; 3-Phospho-D-glycerate; beta-D-Glucose; 3-Phospho-D-glyceroyl phosphate; alpha-D-Glucose; D-Fructose 1,6-bisphosphate; Ethanol; 2-Phospho-D-glycerate; alpha-D-Glucose 6-phosphate; 2,3-Bisphospho-D-glycerate; beta-D-Glucose 6-phosphate; Salicin; 2-(alpha-Hydroxyethyl)thiamine diphosphate; Arbutin; Arbutin 6-phosphate; Salicin 6-phosphate; Enzyme N6-(lipoyl)lysine; Enzyme N6-(dihydrolipoyl)lysine; [Dihydrolipoyllysine-residue acetyltransferase] S-acetyldihydrolipoyllysine

Name of this pathway: Glycolysis / Gluconeogenesis - Sphingomonas sp. KC8
KEGG pathway spkc00010
Class: Metabolism > Carbohydrate metabolism

Glycolysis is the process of converting glucose into pyruvate and generating small amounts of ATP (energy) and NADH (reducing power). It is a central pathway that produces important precursor metabolites: six-carbon compounds of glucose-6P and fructose-6P and three-carbon compounds of glycerone-P, glyceraldehyde-3P, glycerate-3P, phosphoenolpyruvate, and pyruvate. Acetyl-CoA, another important precursor metabolite, is produced by oxidative decarboxylation of pyruvate. When the enzyme genes of this pathway are examined in completely sequenced genomes, the reaction steps of three-carbon compounds from glycerone-P to pyruvate form a conserved core module, which is found in almost all organisms and which sometimes contains operon structures in bacterial genomes. Gluconeogenesis is a synthesis pathway of glucose from noncarbohydrate precursors. It is essentially a reversal of glycolysis with minor variations of alternative paths.

Modules complete in this genome
Glycolysis, core module involving three-carbon compounds (M00002)
Gluconeogenesis, oxaloacetate => fructose-6P (M00003)
Pyruvate oxidation, pyruvate => acetyl-CoA (M00307)

Related pathways
Citrate cycle (TCA cycle); Pentose phosphate pathway; Starch and sucrose metabolism; Pyruvate metabolism; Propanoate metabolism; Carbon fixation by Calvin cycle
